Glycerol degradation via glycerol kinase pathway in Gracilibacillus halotolerans

Class: Polyol metabolism. Proteins placed by automatic annotation (unreviewed entries).

Sub-pathway: sn-glycerol 3-phosphate from glycerol
Step 1 of 1: glycerol kinase (EC 2.7.1.30). Genes: glpK (GGQ92_000978, A0A841RK10)
  glycerol + ATP = sn-glycerol 3-phosphate + ADP + H(+) [RHEA:21644]

Sub-pathway: glycerone phosphate from sn-glycerol 3-phosphate (anaerobic route)
Step 1 of 1: glycerol-3-phosphate dehydrogenase (EC 1.1.5.3). Genes: GGQ92_000979 (A0A841RNF5)
  a quinone + sn-glycerol 3-phosphate = dihydroxyacetone phosphate + a quinol [RHEA:18977]
